L-proline biosynthesis in Caballeronia novacaledonica

Class: Amino-acid biosynthesis. Proteins placed by automatic annotation (unreviewed entries).

Sub-pathway: L-glutamate 5-semialdehyde from L-glutamate
Step 1 of 2: glutamate 5-kinase (EC 2.7.2.11). Genes: proB (NOV72_04473, A0A2U3IAX9)
  L-glutamate + ATP = L-glutamyl 5-phosphate + ADP [RHEA:14877]
Step 2 of 2: glutamate-5-semialdehyde dehydrogenase (EC 1.2.1.41). Genes: proA (NOV72_04537, A0A2U3IAU8)
  L-glutamate 5-semialdehyde + phosphate + NADP(+) = L-glutamyl 5-phosphate + NADPH + H(+) [RHEA:19541]

Sub-pathway: L-proline from L-glutamate 5-semialdehyde
Step 1 of 1: pyrroline-5-carboxylate reductase (EC 1.5.1.2). Genes: proC (NOV72_02315, A0A2U3I4Q6)
  L-proline + NAD(+) = (S)-1-pyrroline-5-carboxylate + NADH + 2 H(+) [RHEA:14105]
  L-proline + NADP(+) = (S)-1-pyrroline-5-carboxylate + NADPH + 2 H(+) [RHEA:14109]
